A KEGG organism pathway
Organism: Guillardia theta (Eukaryotes > Protists > other Eukaryota > Cryptomonads)
Genes are placed on KEGG's reference pathway by orthology. The organism may not use every step.

Reaction sequence 1:
1. Pyruvate + Thiamin diphosphate => 2-(alpha-Hydroxyethyl)thiamine diphosphate. Pyruvate + Thiamin diphosphate <=> 2-(alpha-Hydroxyethyl)thiamine diphosphate + CO2 (R00014, EC 1.2.4.1). Catalysed by pyruvate dehydrogenase E1 component subunit alpha: GUITHDRAFT_95428; pyruvate dehydrogenase E1 component subunit beta: GUITHDRAFT_150650.
2. 2-(alpha-Hydroxyethyl)thiamine diphosphate + Enzyme N6-(lipoyl)lysine <=> [Dihydrolipoyllysine-residue acetyltransferase] S-acetyldihydrolipoyllysine + Thiamin diphosphate (R03270, EC 1.2.4.1). Catalysed by pyruvate dehydrogenase E1 component subunit alpha: GUITHDRAFT_95428; pyruvate dehydrogenase E1 component subunit beta: GUITHDRAFT_150650.
3. [Dihydrolipoyllysine-residue acetyltransferase] S-acetyldihydrolipoyllysine <=> Acetyl-CoA + Enzyme N6-(dihydrolipoyl)lysine. Acetyl-CoA + Enzyme N6-(dihydrolipoyl)lysine <=> CoA + [Dihydrolipoyllysine-residue acetyltransferase] S-acetyldihydrolipoyllysine (R02569, EC 2.3.1.12). Catalysed by pyruvate dehydrogenase E2 component (dihydrolipoyllysine-residue acetyltransferase): GUITHDRAFT_159139, GUITHDRAFT_93507.
  Alternative to steps 1-3: Pyruvate => Acetyl-CoA. Pyruvate + CoA + NAD+ <=> Acetyl-CoA + CO2 + NADH + H+ (R00209, EC 1.2.1.104). Catalysed by pyruvate dehydrogenase E1 component subunit alpha: GUITHDRAFT_95428; pyruvate dehydrogenase E1 component subunit beta: GUITHDRAFT_150650; dihydrolipoyl dehydrogenase: GUITHDRAFT_114865, GUITHDRAFT_153631, GUITHDRAFT_158568; pyruvate dehydrogenase E2 component (dihydrolipoyllysine-residue acetyltransferase): GUITHDRAFT_159139, GUITHDRAFT_93507.
4. Enzyme N6-(dihydrolipoyl)lysine <=> Enzyme N6-(lipoyl)lysine. Enzyme N6-(dihydrolipoyl)lysine + NAD+ <=> Enzyme N6-(lipoyl)lysine + NADH + H+ (R07618, EC 1.8.1.4). Catalysed by dihydrolipoyl dehydrogenase: GUITHDRAFT_114865, GUITHDRAFT_153631, GUITHDRAFT_158568.

Reaction sequence 2 (genes listed for only part of it):
1. Acetyl-CoA + Oxaloacetate <=> Citrate. Citrate + CoA <=> Acetyl-CoA + H2O + Oxaloacetate (R00351, EC 2.3.3.1). Catalysed by citrate synthase: GUITHDRAFT_87417.
2. Citrate <=> Isocitrate. Reaction R01325 then R01900 or R01324. No gene is listed for this step.
3. Isocitrate => 2-Oxoglutarate. Reaction R01899 then R00268 or R00267 or R00709. No gene is listed for this step.
4. 2-Oxoglutarate + Enzyme N6-(lipoyl)lysine => [Dihydrolipoyllysine-residue succinyltransferase] S-succinyldihydrolipoyllysine. 2-Oxoglutarate + Thiamin diphosphate <=> 3-Carboxy-1-hydroxypropyl-ThPP + CO2 (R00621, EC 1.2.4.2). Catalysed by 2-oxoglutarate dehydrogenase E1 component: GUITHDRAFT_141727, GUITHDRAFT_165205, GUITHDRAFT_68732. Then: 3-Carboxy-1-hydroxypropyl-ThPP + Enzyme N6-(lipoyl)lysine <=> [Dihydrolipoyllysine-residue succinyltransferase] S-succinyldihydrolipoyllysine + Thiamin diphosphate (R03316, EC 1.2.4.2). Catalysed by 2-oxoglutarate dehydrogenase E1 component: GUITHDRAFT_141727, GUITHDRAFT_165205, GUITHDRAFT_68732. Alternatively: 2-Oxoglutarate + Enzyme N6-(lipoyl)lysine <=> [Dihydrolipoyllysine-residue succinyltransferase] S-succinyldihydrolipoyllysine + CO2 (R01700, EC 1.2.4.2). Catalysed by 2-oxoglutarate dehydrogenase E1 component: GUITHDRAFT_141727, GUITHDRAFT_165205, GUITHDRAFT_68732.
5. [Dihydrolipoyllysine-residue succinyltransferase] S-succinyldihydrolipoyllysine <=> Succinyl-CoA + Enzyme N6-(dihydrolipoyl)lysine. Succinyl-CoA + Enzyme N6-(dihydrolipoyl)lysine <=> CoA + [Dihydrolipoyllysine-residue succinyltransferase] S-succinyldihydrolipoyllysine (R02570, EC 2.3.1.61). Catalysed by 2-oxoglutarate dehydrogenase E2 component (dihydrolipoamide succinyltransferase): GUITHDRAFT_159223.
6. Enzyme N6-(dihydrolipoyl)lysine <=> Enzyme N6-(lipoyl)lysine. Reaction R07618 (GUITHDRAFT_114865, GUITHDRAFT_153631, GUITHDRAFT_158568), as in step 4 of reaction sequence 1.
7. Succinyl-CoA <=> Succinate. GTP + Succinate + CoA <=> GDP + Orthophosphate + Succinyl-CoA (R00432, EC 6.2.1.4). Catalysed by succinyl-CoA synthetase alpha subunit: GUITHDRAFT_157241; succinyl-CoA synthetase beta subunit: GUITHDRAFT_160086. Alternatively: ITP + Succinate + CoA <=> IDP + Orthophosphate + Succinyl-CoA (R00727, EC 6.2.1.4). Catalysed by succinyl-CoA synthetase alpha subunit: GUITHDRAFT_157241; succinyl-CoA synthetase beta subunit: GUITHDRAFT_160086.
8. Succinate <=> Fumarate. Quinone + Succinate <=> Hydroquinone + Fumarate (R02164, EC 1.3.5.1). Catalysed by succinate dehydrogenase (ubiquinone) flavoprotein subunit: GUITHDRAFT_159138; succinate dehydrogenase (ubiquinone) iron-sulfur subunit: GUITHDRAFT_159012.
9. Fumarate <=> (S)-Malate. (S)-Malate <=> Fumarate + H2O (R01082, EC 4.2.1.2). Catalysed by fumarate hydratase, class I: GUITHDRAFT_101390; fumarate hydratase, class II: GUITHDRAFT_47205.
10. (S)-Malate <=> Oxaloacetate. (S)-Malate + NAD+ <=> Oxaloacetate + NADH + H+ (R00342, EC 1.1.1.37). Catalysed by malate dehydrogenase: GUITHDRAFT_163842, GUITHDRAFT_64327; malate dehydrogenase: GUITHDRAFT_154188.

The pathway described above: Citrate cycle (TCA cycle) - Guillardia theta
KEGG pathway gtt00020
Class: Metabolism > Carbohydrate metabolism

Modules complete in this genome:
  Pyruvate oxidation, pyruvate => acetyl-CoA (M00307)
